AGORA2 Herbaspirillum huttiense 1147: genome-scale metabolic model of Herbaspirillum huttiense 1147 (version 2.01)
AGORA2 reconstructs the metabolism of human-associated microbes: drafts from KBase/ModelSEED refined with the DEMETER pipeline (Heinken et al. 2023, PMID 36658342).

The model has 1538 reactions, 1357 metabolites and 884 genes. Metabolites by compartment: cytoplasm 1079, extracellular 139, periplasm 139.
Reactions are grouped by the subsystem they have in other AGORA2 strains.

Subsystems (reactions, genes):
- Transport, periplasmatic: 297, 0
- Glycerophospholipid metabolism: 175, 28
- Exchange/demand reaction: 146, 109
- Fatty acid synthesis: 119, 42
- Nucleotide interconversion: 51, 34
- Valine, leucine, and isoleucine metabolism: 33, 38
- Lipopolysaccharide biosynthesis: 30, 14
- Arginine and proline metabolism: 26, 45
- Vitamin B12 metabolism: 26, 15
- Glycolysis/gluconeogenesis: 26, 43
- Pentose phosphate pathway: 25, 29
- Cell wall biosynthesis: 25, 23
- Citric acid cycle: 23, 18
- Glyoxylate and dicarboxylate metabolism: 22, 24
- Folate metabolism: 21, 18
- Respiration: 21, 19
- Pyruvate metabolism: 19, 31
- Glycine, serine, alanine, and threonine metabolism: 19, 30
- Fructose and mannose metabolism: 19, 7
- Peptide metabolism: 18, 5
- Terpenoid backbone biosynthesis: 18, 11
- Ubiquinone and other terpenoid-quinone biosynthesis: 17, 8
- Methionine and cysteine metabolism: 16, 18
- NAD metabolism: 16, 16
- Histidine metabolism: 15, 22
- Phenylalanine metabolism: 15, 20
- Pentose and glucuronate interconversions: 14, 8
- Vitamin B2 metabolism: 13, 13
- Aminosugar metabolism: 12, 14
- Purine synthesis: 12, 12
- Glutamate metabolism: 11, 11
- Benzoate degradation: 10, 20
- CoA synthesis: 10, 11
- Starch and sucrose metabolism: 10, 7
- Pyrimidine catabolism: 10, 6
- Ascorbate and aldarate metabolism: 9, 9
- Vitamin B6 metabolism: 9, 9
- Propanoate metabolism: 9, 12
- Tryptophan metabolism: 9, 15
- Alanine and aspartate metabolism: 9, 29
- Pyrimidine synthesis: 9, 17
- Heme synthesis: 9, 9
- Butanoate metabolism: 8, 11
- Glutathione metabolism: 8, 12
- Fatty acid oxidation: 8, 12
- Galactose metabolism: 8, 10
- Purine catabolism: 7, 11
- Urea cycle: 7, 11
- Thiamine metabolism: 7, 11
- Sulfur metabolism: 7, 12
- Nitrogen metabolism: 7, 7
- Lysine metabolism: 7, 6
- Tyrosine metabolism: 6, 24
- Beta-alanine metabolism: 5, 8
- Biotin metabolism: 5, 8
- Unassigned: 5, 7
- Tetrahydrobiopterin metabolism: 4, 4
- Cholesterol metabolism: 4, 3
- Naphthalene degradation: 3, 1
- Others: 3, 7
- Inositol phosphate metabolism: 3, 1
- ROS detoxification: 3, 4
- Polycyclic aromatic hydrocarbon degradation: 2, 1
- Aminobenzoate degradation: 2, 5
- Nucleotide sugar metabolism: 2, 4
- tRNA Charging: 2, 2
- Nucleotide salvage pathway: 2, 3
- Drug metabolism: 2, 0
- Carbon fixation pathways in prokaryotes: 1, 7
- Transport, extracellular: 1, 0
- Miscellaneous: 1, 2
- Biosynthesis of siderophore group nonribosomal peptides: 1, 5
- Aminophosphonate metabolism: 1, 1
- Oxidative phosphorylation: 1, 1
- Selenoamino acid metabolism: 1, 1
- Reactions with no subsystem: 1, 0